UDP-α-D-glucuronate biosynthesis (from myo-inositol)

Organism: Panicum virgatum
Source: SwitchgrassCyc enzyme list, placed on PMN pathways by enzyme name (computationally predicted pathway/genome database)

Reactions in order:
1. dioxygen + myo-inositol => aldehydo-D-glucuronate + H+ + H2O (EC 1.13.99.1; MYO-INOSITOL-OXYGENASE-RXN)
   enzyme: myo-inositol oxygenase, encoded by Pavir.4KG270600, Pavir.4NG062966
2. D-glucopyranuronate + ATP => α-D-glucuronate 1-phosphate + ADP + H+ (EC 2.7.1.43; GLUCURONOKINASE-RXN)
   enzyme: glucuronokinase, encoded by Pavir.5NG217800, Pavir.5KG199700
3. H+ + α-D-glucuronate 1-phosphate + UTP <=> UDP-α-D-glucuronate + diphosphate (EC 2.7.7.44; 2.7.7.44-RXN)
   enzyme: glucuronate-1-phosphate uridylyltransferase, encoded by Pavir.4KG375500, Pavir.4NG313800

Genes (6): Pavir.4KG270600, Pavir.4NG062966, Pavir.5NG217800, Pavir.5KG199700, Pavir.4KG375500, Pavir.4NG313800

Identifier: PWY-4841
Synonyms: UDP-D-GlcA biosynthesis; UDP-D-glucuronic acid biosynthesis; inositol oxidation pathway
Pathway class: Cyclitol Degradation; UDP-sugar Biosynthesis
Linked pathways: UDP-α-D-glucuronate -> UDP-α-D-galacturonate biosynthesis I (from UDP-D-glucuronate) -> UDP-α-D-xylose biosynthesis
Evidence in the reference record: experimental
References: PMID 14976233, 15660207, 11554483, 5570433

Summary (from the reference record of this pathway):
General Background In plants, a large amount of the cell-wall biomass is derived from the precursor UDP-glucuronate (UDP-GlcA) through the complex interconversion of nucleotide sugars (for review see [PMID 15134748]). UDP-GlcA is converted to a number of other sugars including UDP-galacturonate, UDP-xylose and UDP-arabinose. UDP-GlcA is synthesized in plants via two independent routes. The more predominant route involves the direct oxidation of UDP-glucose by UDP-glucose dehydrogenase (see UDP-α-D-glucose + H2O + 2 NAD+ => UDP-α-D-glucuronate + 2 NADH + 3 H+). A second pathway (this pathway) however has been described in plants and relies on the oxygenation of myo-inositol. Free myo-inositol is synthesized from glucose-6-phosphate, phytate or acquired from exogenous sources. Key Notes on the Enzymes: Within the inositol oxygenase pathway, myo-inositol is converted into free GlcA by myo-inositol oxygenase (MIOX, EC 1.13.99.1). This enzyme is a key committing step in the pathway as it catalyzes the thermodynamically irreversible oxygenative cleavage of myo-inositol to GlcA. The second step of the pathway involves the conversion of GlcA into GlcA 1-phosphate. This reaction is catalyzed by a glucuronokinase in the presence of ATP and Mg2+. This catalytic activity has been reported in several plants (for example, Zea mays, Nicotiana tabacum, and Glycine max ). It was first characterized in more detail only in Phaseolus aureus and Lilium longifolium [PMID 192151, 13661996], but work on the latter enzyme eventually allowed for the identification of a full-length functional glucuronokinase in Arabidopsis thaliana [PMID 19951951]. The last step of the pathway is catalyzed by enzymes with UDP-glucuronate pyrophosphate activity. One enzyme partially purified from barley seedlings was shown to catalyze the conversion of GlcA 1-phosphate into UDP-GlcA [PMID 5570433]. The study of this enzyme suggested that the production of UDP-GlcA from myo-inositol might be the predominant route in young barley seedlings. A second enzyme isolated from pea sprouts was also shown to catalyze this reaction. Interestingly, this enzyme was able to convert a wide range of monosaccharides 1-phosphate to their activated UDP-sugar form. This enzyme was postulated to be involved in the formation of UDP-sugars at the end of salvage pathways in higher plants [PMID 15326166].
